Folate biosynthesis in Lactobacillus perolens DSM 12744
Subsystem of EMBL GEMs Lactobacillus perolens DSM 12744, a genome-scale metabolic model of Lactobacillus perolens DSM 12744. It holds 3 reactions.
The model file names no subsystems; reactions are grouped by the subsystem or pathway that their identifiers have in BiGG, VMH, KEGG or MetaCyc, so a group may be only a fragment of its pathway.

1. Dihydroneopterin aldolase (DHNPA_1)
   Dihydroneopterin -> Glycolaldehyde + 2 Amino 4 hydroxy 6 hydroxymethyl 7 8 dihydropteridine  (cytosol)

2. Dihydropteroate synthase (DHPS)
   4-Aminobenzoate + 2 Amino 4 hydroxy 6 hydroxymethyl 7 8 dihydropteridine -> Dihydropteroate + H2O  (cytosol)

3. PABB, EC 2.6.1.85
   Chorismate + Ammonium -> 4-amino-4-deoxychorismate + H2O  (cytosol)